# Bacterial chemotaxis - Pseudodesulfovibrio thermohalotolerans
KEGG pathway pthe02030
Organism: Pseudodesulfovibrio thermohalotolerans (Prokaryotes > Bacteria > Thermodesulfobacteriota > Pseudodesulfovibrio)
Derived from the reference map by orthology, which does not show that the pathway is active here.
Only part of this genome's gene assignments is listed here.
Class: Cellular Processes > Cell motility

Chemotaxis is the process by which cells sense chemical gradients in their environment and then move towards more favorable conditions. In chemotaxis, events at the receptors control autophosphorylation of the CheA histidine kinase, and the phosphohistidine is the substrate for the response regulator CheY, which catalyzes the transfer of the phosphoryl group to a conserved aspartate. The resulting CheY-P can interact with the switch mechanism in the motor. This interaction causes a change in behavior, such as in direction or speed of rotation of flagella.

## Interactions and regulation (reference wiring, genes placed by orthology)
* LF599_05600 [cheA]/LF599_07975 [cheA] activates LF599_07655 [cheB]/LF599_07980 [cheB] by phosphorylation.
* LF599_07655 [cheB]/LF599_07980 [cheB] activates and inhibits LF599_02230 [mcp]/LF599_10270 [mcp]/LF599_16660 [mcp] by demethylation.
* LF599_02230 [mcp]/LF599_10270 [mcp]/LF599_16660 [mcp] activates LF599_05600 [cheA]/LF599_07975 [cheA].
* LF599_01415 [cheD]/LF599_01720 [cheD] activates LF599_02230 [mcp]/LF599_10270 [mcp]/LF599_16660 [mcp].
* LF599_01825 [cheR]/LF599_07665 [cheR] activates and inhibits LF599_02230 [mcp]/LF599_10270 [mcp]/LF599_16660 [mcp] by methylation.
* The complex of fliN + fliM + fliG acts indirectly on the complex of LF599_06975 [motA] group (LF599_06975 [motA], LF599_08805 [motA], LF599_10100 [motA], LF599_16010 [motA]) + LF599_06980 [motB] group (LF599_06980 [motB], LF599_08810 [motB], LF599_08815 [motB], LF599_16015 [motB], LF599_16020 [motB]).
* D-Ribose activates LF599_16160 [rbsB].

## Genes
* LF599_01825: protein-glutamate O-methyltransferase [K00575; EC 2.1.1.80]
* LF599_07665: protein-glutamate O-methyltransferase CheR [K00575; EC 2.1.1.80]
* fliG (LF599_12550): flagellar motor switch protein FliG [K02410]
* fliM (LF599_09665): flagellar motor switch protein FliM [K02416]
* fliN (LF599_16030): flagellar motor switch protein FliN [K02417]
* LF599_06975: MotA\/TolQ\/ExbB proton channel family protein [K02556]
* LF599_08805: MotA\/TolQ\/ExbB proton channel family protein [K02556]
* LF599_10100: MotA\/TolQ\/ExbB proton channel family protein [K02556]
* LF599_16010: MotA\/TolQ\/ExbB proton channel family protein [K02556]
* LF599_06980: flagellar motor protein MotB [K02557]
* LF599_08810: flagellar motor protein MotB [K02557]
* LF599_08815: OmpA family protein [K02557]
* LF599_16015: flagellar motor protein MotB [K02557]
* LF599_16020: OmpA family protein [K02557]
* LF599_02230: methyl-accepting chemotaxis protein [K03406]
* LF599_10270: bacteriohemerythrin [K03406]
* LF599_16660: methyl-accepting chemotaxis protein [K03406]
* LF599_05600: chemotaxis protein CheW [K03407; EC 2.7.13.3]
* LF599_07975: chemotaxis protein CheA [K03407; EC 2.7.13.3]
* LF599_01415: chemotaxis protein CheD [K03411; EC 3.5.1.44]
* LF599_01720: chemotaxis protein CheD [K03411; EC 3.5.1.44]
* LF599_07655: chemotaxis response regulator protein-glutamate methylesterase [K03412; EC 3.1.1.61, 3.5.1.44]
* LF599_07980: chemotaxis response regulator protein-glutamate methylesterase [K03412; EC 3.1.1.61, 3.5.1.44]
* LF599_08540: protein phosphatase CheZ [K03414]
* LF599_16160: substrate-binding domain-containing protein [K10439]
